# Arginine biosynthesis - Bacillus arachidis
KEGG pathway bard00220
Organism: Bacillus arachidis (Prokaryotes > Bacteria > Bacilli > Bacillus)
The steps and any description are KEGG's general ones. This genome's genes are matched to them by orthology.
Class: Metabolism > Amino acid metabolism

Ornithine biosynthesis, glutamate => ornithine (module M00028, complete in this genome):
1. L-Glutamate => N-Acetyl-L-glutamate. Acetyl-CoA + L-Glutamate <=> CoA + N-Acetyl-L-glutamate (R00259, EC 2.3.1.1). Catalysed by amino-acid N-acetyltransferase: QRY57_05970; glutamate N-acetyltransferase / amino-acid N-acetyltransferase: argJ (QRY57_20450).
2. N-Acetyl-L-glutamate => N-Acetyl-L-glutamate 5-phosphate. ATP + N-Acetyl-L-glutamate <=> ADP + N-Acetyl-L-glutamate 5-phosphate (R02649, EC 2.7.2.8). Catalysed by acetylglutamate kinase: argB (QRY57_20445).
3. N-Acetyl-L-glutamate 5-phosphate => N-Acetyl-L-glutamate 5-semialdehyde. N-Acetyl-L-glutamate 5-semialdehyde + Orthophosphate + NADP+ <=> N-Acetyl-L-glutamate 5-phosphate + NADPH + H+ (R03443, EC 1.2.1.38). Catalysed by N-acetyl-gamma-glutamyl-phosphate reductase: argC (QRY57_20455).
4. N-Acetyl-L-glutamate 5-semialdehyde => N-Acetylornithine. N-Acetylornithine + 2-Oxoglutarate <=> N-Acetyl-L-glutamate 5-semialdehyde + L-Glutamate (R02283, EC 2.6.1.11). Catalysed by acetylornithine/N-succinyldiaminopimelate aminotransferase: QRY57_16510, QRY57_20440.
5. N-Acetylornithine => L-Ornithine. N-Acetylornithine + H2O <=> Acetate + L-Ornithine (R00669, EC 3.5.1.16). Catalysed by acetylornithine deacetylase: QRY57_12760. Alternatively: N-Acetylornithine + L-Glutamate <=> L-Ornithine + N-Acetyl-L-glutamate (R02282, EC 2.3.1.35). Catalysed by glutamate N-acetyltransferase / amino-acid N-acetyltransferase: argJ.

Arginine biosynthesis, ornithine => arginine (module M00844, complete in this genome):
1. Carbamoyl phosphate + L-Ornithine => L-Citrulline. Carbamoyl phosphate + L-Ornithine <=> Orthophosphate + L-Citrulline (R01398, EC 2.1.3.3). Catalysed by ornithine carbamoyltransferase: argF (QRY57_20435), argF (QRY57_03800).
2. L-Citrulline + L-Aspartate => N-(L-Arginino)succinate. ATP + L-Citrulline + L-Aspartate <=> AMP + Diphosphate + N-(L-Arginino)succinate (R01954, EC 6.3.4.5). Catalysed by argininosuccinate synthase: argG (QRY57_22770).
3. N-(L-Arginino)succinate => L-Arginine + Fumarate. N-(L-Arginino)succinate <=> Fumarate + L-Arginine (R01086, EC 4.3.2.1). Catalysed by argininosuccinate lyase: argH (QRY57_17470), argH (QRY57_22765).

Ornithine-ammonia cycle (module M00978, partly present):
1. Ammonia => L-Glutamine. ATP + L-Glutamate + Ammonia <=> ADP + Orthophosphate + L-Glutamine (R00253, EC 6.3.1.2). Catalysed by glutamine synthetase: glnA (QRY57_18275).
2. L-Glutamine => Carbamoyl phosphate. 2 ATP + L-Glutamine + HCO3- + H2O <=> 2 ADP + Orthophosphate + L-Glutamate + Carbamoyl phosphate (R00575, EC 6.3.5.5). Catalysed by carbamoyl-phosphate synthase large subunit: carB (QRY57_19205); carbamoyl-phosphate synthase small subunit: QRY57_19210.
3. Carbamoyl phosphate => L-Citrulline. Reaction R01398 (argF), as in step 1 of module M00844.
4. L-Citrulline => N-(L-Arginino)succinate. Reaction R01954 (argG), as in step 2 of module M00844.
5. N-(L-Arginino)succinate => L-Arginine. Reaction R01086 (argH), as in step 3 of module M00844.
6. L-Arginine => CO2 + Ammonia. Reaction R13308. No gene is listed for this step.

Further reactions:
  N-Acetyl-L-citrulline => L-Citrulline. N-Acetyl-L-citrulline + H2O <=> Acetate + L-Citrulline (R09107, EC 3.5.1.16). Catalysed by acetylornithine deacetylase: QRY57_12760.
  L-Arginine => L-Ornithine + Urea. L-Arginine + H2O <=> L-Ornithine + Urea (R00551, EC 3.5.3.1). Catalysed by arginase: rocF (QRY57_02605).
  L-Glutamate <=> Ammonia. L-Glutamate + NAD+ + H2O <=> 2-Oxoglutarate + Ammonia + NADH + H+ (R00243, EC 1.4.1.2). Catalysed by glutamate dehydrogenase: QRY57_08520, gudB (QRY57_09225).
  Ammonia <=> Carbamoyl phosphate. ATP + Ammonia + HCO3- <=> ADP + Carbamoyl phosphate + H2O (R00150, EC 2.7.2.2). Catalysed by carbamate kinase: arcC (QRY57_03810).
  L-Arginine <=> L-Citrulline. L-Arginine + H2O <=> L-Citrulline + Ammonia (R00552, EC 3.5.3.6). Catalysed by arginine deiminase: arcA (QRY57_03795).
  L-Arginine <=> L-Citrulline. 2 L-Arginine + 3 Reduced flavodoxin + 4 Oxygen <=> 2 L-Citrulline + 2 Nitric oxide + 3 Oxidized flavodoxin + 4 H2O (R11711, EC 1.14.14.47). Catalysed by nitric-oxide synthase, bacterial: QRY57_26700.
  L-Glutamine => Ammonia. L-Glutamine + H2O <=> L-Glutamate + Ammonia (R00256, EC 3.5.1.2, 6.3.5.5). Catalysed by glutaminase: QRY57_16190, glsA (QRY57_04200); carbamoyl-phosphate synthase large subunit: carB; carbamoyl-phosphate synthase small subunit: QRY57_19210; phosphoribosylformylglycinamidine synthase subunit PurQ / glutaminase: purQ (QRY57_03325).
  2-Oxoglutarate => L-Glutamate. L-Aspartate + 2-Oxoglutarate <=> Oxaloacetate + L-Glutamate (R00355, EC 2.6.1.1). Catalysed by aspartate aminotransferase: aspB (QRY57_09500).

Compounds on the reference map, across all species:
CO2; Ammonia; L-Glutamate; 2-Oxoglutarate; L-Aspartate; L-Arginine; L-Glutamine; L-Ornithine; Urea; Fumarate; Carbamoyl phosphate; L-Citrulline; N-Acetylornithine; N-Acetyl-L-glutamate; Urea-1-carboxylate; N-Acetyl-L-glutamate 5-semialdehyde; N-(L-Arginino)succinate; N-Acetyl-L-glutamate 5-phosphate; N-Acetyl-L-citrulline; LysW-L-glutamate; LysW-L-glutamyl 5-phosphate; LysW-L-glutamate 5-semialdehyde; LysW-L-ornithine

Modules complete in this genome:
  Ornithine biosynthesis, glutamate => ornithine (M00028)
  Arginine biosynthesis, ornithine => arginine (M00844)

Related pathways:
  Citrate cycle (TCA cycle); Pyrimidine metabolism; Alanine, aspartate and glutamate metabolism; Arginine and proline metabolism; D-Amino acid metabolism; Nitrogen metabolism
